A KEGG organism pathway
Organism: Setaria viridis (green foxtail) (Eukaryotes > Plants > Monocots > Grass family)
Derived from the reference map by orthology, which does not show that the pathway is active here.
Only part of this genome's gene assignments is listed here.

## Genes
117859628: dynamin-2A [K01528; EC 3.6.5.5]
117839186: rac-like GTP-binding protein 3 [K04392]
117834206: actin-related protein 2/3 complex subunit 5A-like [K05754]
117844979: actin-related protein 2/3 complex subunit 5A-like [K05754]
117838051: actin-related protein 2/3 complex subunit 4 [K05755]
117846476: actin-related protein 2/3 complex subunit 3 [K05756]
117841571: actin-related protein 2/3 complex subunit 1B-like isoform X1 [K05757]
117857950: actin-related protein 2/3 complex subunit 2A [K05758]
117863268: actin-related protein 2/3 complex subunit 2B-like [K05758]
117860462: mitotic spindle assembly checkpoint protein MAD2B [K13728]
117853767: actin-related protein 2 [K17260]
117860292: actin-related protein 3 [K18584]
117860911: actin-related protein 3-like [K18584]

Name of this pathway: Bacterial invasion of epithelial cells - Setaria viridis (green foxtail)
KEGG pathway svs05100
Class: Human Diseases > Infectious disease: bacterial
